Organism: Pseudooctadecabacter jejudonensis. Proteins placed by automatic annotation (unreviewed entries).

Sub-pathway: phenylpyruvate from prephenate
Step 1 of 1: prephenate dehydratase (EC 4.2.1.51). Genes: pheA (PSJ8397_02870, A0A1Y5T3B6)
  prephenate + H(+) = 3-phenylpyruvate + CO2 + H2O [RHEA:21648]

Pathway: L-phenylalanine biosynthesis (amino-acid biosynthesis) in Pseudooctadecabacter jejudonensis.
